Kcns3
Organism: Mus musculus (translated from human by orthology)
Evidence: text mining, prediction, high-throughput screens or automatic expansion of pathway diagrams; not curated as such by hand
Identifier: Q8BQZ8
Protein name: Delayed-rectifier potassium channel regulatory subunit KCNS3

Text-mined or predicted regulation:
- Transcription factors without a cited paper, each regulates transcription of Kcns3: Cebpa, Ctcf, E2f1, Egr1, Esr1, Fos, Foxa1, Gata2, Gata3, Mitf, Sox2, Tfap2c [PAZAR, DoRothEA confidence D]; Nr5a2 [ReMap, DoRothEA confidence D]